Organism: Brassica rapa
Source: MapMan bin assignment (PLAZA 5.0)

Genes assigned to this bin (1):
- BraA05t22916Z

MapMan bin: Lipid metabolism > sphingolipid biosynthesis > ketosphinganine reductase (TSC10)
Identifier: 5.4.3
Parent bin: Lipid metabolism > sphingolipid biosynthesis
